D-glycero-D-manno-heptose 7-phosphate biosynthesis in Caballeronia pedi

Class: Carbohydrate biosynthesis. Proteins placed by automatic annotation (unreviewed entries).

Sub-pathway: D-glycero-alpha-D-manno-heptose 7-phosphate and D-glycero-beta-D-manno-heptose 7-phosphate from sedoheptulose 7-phosphate
Step 1 of 1: D-sedoheptulose-7-phosphate isomerase (EC 5.3.1.28). Genes: gmhA (AWB80_01636, A0A158A0V1)
  2 D-sedoheptulose 7-phosphate = D-glycero-alpha-D-manno-heptose 7-phosphate + D-glycero-beta-D-manno-heptose 7-phosphate [RHEA:27489]
